# Biosynthesis of various alkaloids - Acinetobacter calcoaceticus
KEGG pathway acal00996
Organism: Acinetobacter calcoaceticus (Prokaryotes > Bacteria > other Gammaproteobacteria > Acinetobacter)
Derived from the reference map by orthology, which does not show that the pathway is active here.
Class: Metabolism > Biosynthesis of other secondary metabolites

Reactions:
  Feruloyl-CoA => 4-Hydroxy-3-methoxyphenyl-beta-hydroxypropanoyl-CoA. Feruloyl-CoA + H2O <=> 4-Hydroxy-3-methoxyphenyl-beta-hydroxypropanoyl-CoA (R05772, EC 4.1.2.61). Catalysed by feruloyl-CoA hydratase/lyase: BUM88_05410.
  4-Hydroxy-3-methoxyphenyl-beta-hydroxypropanoyl-CoA <=> 4-Hydroxy-3-methoxy-benzaldehyde + Acetyl-CoA (R05773, EC 4.1.2.61). Catalysed by feruloyl-CoA hydratase/lyase: BUM88_05410.
